Ribosome biogenesis in eukaryotes - Cryptomeria japonica (Japanese cedar) (part 1 of 7)
KEGG pathway cjf03008
Organism: Cryptomeria japonica (Japanese cedar) (Eukaryotes > Plants > other Seed plants > Cypress family)
Projected from a reference pathway through KEGG orthologs, so not all of it need apply to this organism.
Class: Genetic Information Processing > Translation

[Genes]
  131030638: ribonuclease P/MRP protein subunit POP1 [K01164; EC 3.1.26.5]
  131031812: small subunit 18S ribosomal RNA [K01979]
  131031817: small subunit 18S ribosomal RNA [K01979]
  131055248: small subunit 18S ribosomal RNA [K01979]
  131055256: small subunit 18S ribosomal RNA [K01979]
  131055261: small subunit 18S ribosomal RNA [K01979]
  131055283: small subunit 18S ribosomal RNA [K01979]
  131062172: small subunit 18S ribosomal RNA [K01979]
  131858652: small subunit 18S ribosomal RNA [K01979]
  131860660: small subunit 18S ribosomal RNA [K01979]
  131860661: small subunit 18S ribosomal RNA [K01979]
  131860662: small subunit 18S ribosomal RNA [K01979]
  131860663: small subunit 18S ribosomal RNA [K01979]
  131860664: small subunit 18S ribosomal RNA [K01979]
  131860665: small subunit 18S ribosomal RNA [K01979]
  131860666: small subunit 18S ribosomal RNA [K01979]
  131860667: small subunit 18S ribosomal RNA [K01979]
  131860668: small subunit 18S ribosomal RNA [K01979]
  131860670: small subunit 18S ribosomal RNA [K01979]
  131860671: small subunit 18S ribosomal RNA [K01979]
  131860672: small subunit 18S ribosomal RNA [K01979]
  131860673: small subunit 18S ribosomal RNA [K01979]
  131860674: small subunit 18S ribosomal RNA [K01979]
  131860675: small subunit 18S ribosomal RNA [K01979]
  131860676: small subunit 18S ribosomal RNA [K01979]
  131860677: small subunit 18S ribosomal RNA [K01979]
  131860678: small subunit 18S ribosomal RNA [K01979]
  131860679: small subunit 18S ribosomal RNA [K01979]
  131860681: small subunit 18S ribosomal RNA [K01979]
  131860682: small subunit 18S ribosomal RNA [K01979]
  131860683: small subunit 18S ribosomal RNA [K01979]
  131860684: small subunit 18S ribosomal RNA [K01979]
  131860685: small subunit 18S ribosomal RNA [K01979]
  131860686: small subunit 18S ribosomal RNA [K01979]
  131860687: small subunit 18S ribosomal RNA [K01979]
  131860688: small subunit 18S ribosomal RNA [K01979]
  131860689: small subunit 18S ribosomal RNA [K01979]
  131860690: small subunit 18S ribosomal RNA [K01979]
  131860692: small subunit 18S ribosomal RNA [K01979]
  131860693: small subunit 18S ribosomal RNA [K01979]
  131860694: small subunit 18S ribosomal RNA [K01979]
  131860695: small subunit 18S ribosomal RNA [K01979]
  131860696: small subunit 18S ribosomal RNA [K01979]
  131860698: small subunit 18S ribosomal RNA [K01979]
  131860699: small subunit 18S ribosomal RNA [K01979]
  131860700: small subunit 18S ribosomal RNA [K01979]
  131860701: small subunit 18S ribosomal RNA [K01979]
  131860702: small subunit 18S ribosomal RNA [K01979]
  131860704: small subunit 18S ribosomal RNA [K01979]
  131860705: small subunit 18S ribosomal RNA [K01979]
  131860706: small subunit 18S ribosomal RNA [K01979]
  131860707: small subunit 18S ribosomal RNA [K01979]
  131860708: small subunit 18S ribosomal RNA [K01979]
  131860709: small subunit 18S ribosomal RNA [K01979]
  131860710: small subunit 18S ribosomal RNA [K01979]
  131860711: small subunit 18S ribosomal RNA [K01979]
  131860712: small subunit 18S ribosomal RNA [K01979]
  131860713: small subunit 18S ribosomal RNA [K01979]
  131860715: small subunit 18S ribosomal RNA [K01979]
  131860716: small subunit 18S ribosomal RNA [K01979]
  131860717: small subunit 18S ribosomal RNA [K01979]
  131860718: small subunit 18S ribosomal RNA [K01979]
  131860719: small subunit 18S ribosomal RNA [K01979]
  131860720: small subunit 18S ribosomal RNA [K01979]
  131860721: small subunit 18S ribosomal RNA [K01979]
  131860722: small subunit 18S ribosomal RNA [K01979]
  131860723: small subunit 18S ribosomal RNA [K01979]
  131860724: small subunit 18S ribosomal RNA [K01979]
  131860726: small subunit 18S ribosomal RNA [K01979]
  131860727: small subunit 18S ribosomal RNA [K01979]
  131860728: small subunit 18S ribosomal RNA [K01979]
  131860729: small subunit 18S ribosomal RNA [K01979]
  131860730: small subunit 18S ribosomal RNA [K01979]
  131860731: small subunit 18S ribosomal RNA [K01979]
  131860732: small subunit 18S ribosomal RNA [K01979]
  131860733: small subunit 18S ribosomal RNA [K01979]
  131860734: small subunit 18S ribosomal RNA [K01979]
  131860735: small subunit 18S ribosomal RNA [K01979]
  131860737: small subunit 18S ribosomal RNA [K01979]
  131860738: small subunit 18S ribosomal RNA [K01979]
  131860739: small subunit 18S ribosomal RNA [K01979]
  131860740: small subunit 18S ribosomal RNA [K01979]
  131860741: small subunit 18S ribosomal RNA [K01979]
  131860742: small subunit 18S ribosomal RNA [K01979]
  131860743: small subunit 18S ribosomal RNA [K01979]
  131860944: small subunit 18S ribosomal RNA [K01979]
  131860945: small subunit 18S ribosomal RNA [K01979]
  131860946: small subunit 18S ribosomal RNA [K01979]
  131860948: small subunit 18S ribosomal RNA [K01979]
  131860949: small subunit 18S ribosomal RNA [K01979]
  131860950: small subunit 18S ribosomal RNA [K01979]
  131860951: small subunit 18S ribosomal RNA [K01979]
  131860952: small subunit 18S ribosomal RNA [K01979]
  131860953: small subunit 18S ribosomal RNA [K01979]
  131860954: small subunit 18S ribosomal RNA [K01979]
  131860955: small subunit 18S ribosomal RNA [K01979]
  131860956: small subunit 18S ribosomal RNA [K01979]
  131860957: small subunit 18S ribosomal RNA [K01979]
  131860959: small subunit 18S ribosomal RNA [K01979]
  131860960: small subunit 18S ribosomal RNA [K01979]
  131860961: small subunit 18S ribosomal RNA [K01979]
  131860962: small subunit 18S ribosomal RNA [K01979]
  131860963: small subunit 18S ribosomal RNA [K01979]
  131860965: small subunit 18S ribosomal RNA [K01979]
  131860966: small subunit 18S ribosomal RNA [K01979]
  131860967: small subunit 18S ribosomal RNA [K01979]
  131860968: small subunit 18S ribosomal RNA [K01979]
  131860970: small subunit 18S ribosomal RNA [K01979]
  131860971: small subunit 18S ribosomal RNA [K01979]
  131860972: small subunit 18S ribosomal RNA [K01979]
  131860973: small subunit 18S ribosomal RNA [K01979]
  131860974: small subunit 18S ribosomal RNA [K01979]
  131860975: small subunit 18S ribosomal RNA [K01979]
  131860976: small subunit 18S ribosomal RNA [K01979]
  131860977: small subunit 18S ribosomal RNA [K01979]
  131860978: small subunit 18S ribosomal RNA [K01979]
  131860979: small subunit 18S ribosomal RNA [K01979]
  131860981: small subunit 18S ribosomal RNA [K01979]
  131860982: small subunit 18S ribosomal RNA [K01979]
  131860983: small subunit 18S ribosomal RNA [K01979]
  131860984: small subunit 18S ribosomal RNA [K01979]
  131860985: small subunit 18S ribosomal RNA [K01979]
  131860986: small subunit 18S ribosomal RNA [K01979]
  131860987: small subunit 18S ribosomal RNA [K01979]
  131860988: small subunit 18S ribosomal RNA [K01979]
  131860989: small subunit 18S ribosomal RNA [K01979]
  131860990: small subunit 18S ribosomal RNA [K01979]
  131860992: small subunit 18S ribosomal RNA [K01979]
  131860993: small subunit 18S ribosomal RNA [K01979]
  131860994: small subunit 18S ribosomal RNA [K01979]
  131860995: small subunit 18S ribosomal RNA [K01979]
  131860996: small subunit 18S ribosomal RNA [K01979]
  131860997: small subunit 18S ribosomal RNA [K01979]
  131860998: small subunit 18S ribosomal RNA [K01979]
  131860999: small subunit 18S ribosomal RNA [K01979]
  131861000: small subunit 18S ribosomal RNA [K01979]
  131861001: small subunit 18S ribosomal RNA [K01979]
  131861003: small subunit 18S ribosomal RNA [K01979]
  131861004: small subunit 18S ribosomal RNA [K01979]
  131861005: small subunit 18S ribosomal RNA [K01979]
  131861006: small subunit 18S ribosomal RNA [K01979]
  131861007: small subunit 18S ribosomal RNA [K01979]
  131861008: small subunit 18S ribosomal RNA [K01979]
  131861009: small subunit 18S ribosomal RNA [K01979]
  131861010: small subunit 18S ribosomal RNA [K01979]
  131861011: small subunit 18S ribosomal RNA [K01979]
  131861210: small subunit 18S ribosomal RNA [K01979]
  131861211: small subunit 18S ribosomal RNA [K01979]
  131861212: small subunit 18S ribosomal RNA [K01979]
  131861214: small subunit 18S ribosomal RNA [K01979]
  131861215: small subunit 18S ribosomal RNA [K01979]
  131861216: small subunit 18S ribosomal RNA [K01979]
  131861217: small subunit 18S ribosomal RNA [K01979]
  131861218: small subunit 18S ribosomal RNA [K01979]
  131861220: small subunit 18S ribosomal RNA [K01979]
  131861221: small subunit 18S ribosomal RNA [K01979]
  131861222: small subunit 18S ribosomal RNA [K01979]
  131861223: small subunit 18S ribosomal RNA [K01979]
  131861224: small subunit 18S ribosomal RNA [K01979]
  131861226: small subunit 18S ribosomal RNA [K01979]
  131861227: small subunit 18S ribosomal RNA [K01979]
  131861228: small subunit 18S ribosomal RNA [K01979]
  131861229: small subunit 18S ribosomal RNA [K01979]
  131861230: small subunit 18S ribosomal RNA [K01979]
  131861232: small subunit 18S ribosomal RNA [K01979]
  131861233: small subunit 18S ribosomal RNA [K01979]
  131861234: small subunit 18S ribosomal RNA [K01979]
  131861235: small subunit 18S ribosomal RNA [K01979]
  131861236: small subunit 18S ribosomal RNA [K01979]
  131861237: small subunit 18S ribosomal RNA [K01979]
  131861238: small subunit 18S ribosomal RNA [K01979]
  131861239: small subunit 18S ribosomal RNA [K01979]
  131861240: small subunit 18S ribosomal RNA [K01979]
  131861241: small subunit 18S ribosomal RNA [K01979]
  131861243: small subunit 18S ribosomal RNA [K01979]
  131861244: small subunit 18S ribosomal RNA [K01979]
  131861245: small subunit 18S ribosomal RNA [K01979]
  131861246: small subunit 18S ribosomal RNA [K01979]
  131861247: small subunit 18S ribosomal RNA [K01979]
  131861248: small subunit 18S ribosomal RNA [K01979]
  131861249: small subunit 18S ribosomal RNA [K01979]
  131861250: small subunit 18S ribosomal RNA [K01979]
  131861251: small subunit 18S ribosomal RNA [K01979]
  131861252: small subunit 18S ribosomal RNA [K01979]
  131861254: small subunit 18S ribosomal RNA [K01979]
  131861255: small subunit 18S ribosomal RNA [K01979]
  131861256: small subunit 18S ribosomal RNA [K01979]
  131861257: small subunit 18S ribosomal RNA [K01979]
  131861258: small subunit 18S ribosomal RNA [K01979]
  131861259: small subunit 18S ribosomal RNA [K01979]
  131861260: small subunit 18S ribosomal RNA [K01979]
  131861261: small subunit 18S ribosomal RNA [K01979]
  131861262: small subunit 18S ribosomal RNA [K01979]
  131861263: small subunit 18S ribosomal RNA [K01979]
  131861265: small subunit 18S ribosomal RNA [K01979]
  131861266: small subunit 18S ribosomal RNA [K01979]
  131861267: small subunit 18S ribosomal RNA [K01979]
  131861268: small subunit 18S ribosomal RNA [K01979]
  131861269: small subunit 18S ribosomal RNA [K01979]
  131861436: small subunit 18S ribosomal RNA [K01979]
  131861437: small subunit 18S ribosomal RNA [K01979]
  131861438: small subunit 18S ribosomal RNA [K01979]
  131861439: small subunit 18S ribosomal RNA [K01979]
  131861440: small subunit 18S ribosomal RNA [K01979]
  131861441: small subunit 18S ribosomal RNA [K01979]
  131861443: small subunit 18S ribosomal RNA [K01979]
  131861444: small subunit 18S ribosomal RNA [K01979]
  131861445: small subunit 18S ribosomal RNA [K01979]
  131861446: small subunit 18S ribosomal RNA [K01979]
  131861447: small subunit 18S ribosomal RNA [K01979]
  131861448: small subunit 18S ribosomal RNA [K01979]
  131861449: small subunit 18S ribosomal RNA [K01979]
  131861450: small subunit 18S ribosomal RNA [K01979]
  131861451: small subunit 18S ribosomal RNA [K01979]
  131861452: small subunit 18S ribosomal RNA [K01979]
  131861454: small subunit 18S ribosomal RNA [K01979]
  131861455: small subunit 18S ribosomal RNA [K01979]
  131861456: small subunit 18S ribosomal RNA [K01979]
  131861457: small subunit 18S ribosomal RNA [K01979]
  131861458: small subunit 18S ribosomal RNA [K01979]
  131861459: small subunit 18S ribosomal RNA [K01979]
  131861460: small subunit 18S ribosomal RNA [K01979]
  131861462: small subunit 18S ribosomal RNA [K01979]
  131861463: small subunit 18S ribosomal RNA [K01979]
  131861464: small subunit 18S ribosomal RNA [K01979]
  131861466: small subunit 18S ribosomal RNA [K01979]
  131861467: small subunit 18S ribosomal RNA [K01979]
  131861468: small subunit 18S ribosomal RNA [K01979]
  131861469: small subunit 18S ribosomal RNA [K01979]
  131861470: small subunit 18S ribosomal RNA [K01979]
  131861472: small subunit 18S ribosomal RNA [K01979]
  131861473: small subunit 18S ribosomal RNA [K01979]
  131861474: small subunit 18S ribosomal RNA [K01979]
  131861475: small subunit 18S ribosomal RNA [K01979]
  131861476: small subunit 18S ribosomal RNA [K01979]
  131861478: small subunit 18S ribosomal RNA [K01979]
  131861479: small subunit 18S ribosomal RNA [K01979]
  131861480: small subunit 18S ribosomal RNA [K01979]
  131861481: small subunit 18S ribosomal RNA [K01979]
  131861482: small subunit 18S ribosomal RNA [K01979]
  131861483: small subunit 18S ribosomal RNA [K01979]
  131861484: small subunit 18S ribosomal RNA [K01979]
  131861485: small subunit 18S ribosomal RNA [K01979]
  131861486: small subunit 18S ribosomal RNA [K01979]
  131861487: small subunit 18S ribosomal RNA [K01979]
  131861489: small subunit 18S ribosomal RNA [K01979]
  131861490: small subunit 18S ribosomal RNA [K01979]
  131861491: small subunit 18S ribosomal RNA [K01979]
  131861492: small subunit 18S ribosomal RNA [K01979]
  131861678: small subunit 18S ribosomal RNA [K01979]
  131861680: small subunit 18S ribosomal RNA [K01979]
  131861681: small subunit 18S ribosomal RNA [K01979]
  131861682: small subunit 18S ribosomal RNA [K01979]
  131861683: small subunit 18S ribosomal RNA [K01979]
  131861684: small subunit 18S ribosomal RNA [K01979]
  131861685: small subunit 18S ribosomal RNA [K01979]
  131861686: small subunit 18S ribosomal RNA [K01979]
  131861687: small subunit 18S ribosomal RNA [K01979]
  131861688: small subunit 18S ribosomal RNA [K01979]
  131861689: small subunit 18S ribosomal RNA [K01979]
  131861691: small subunit 18S ribosomal RNA [K01979]
  131861692: small subunit 18S ribosomal RNA [K01979]
  131861693: small subunit 18S ribosomal RNA [K01979]
  131861694: small subunit 18S ribosomal RNA [K01979]
  131861695: small subunit 18S ribosomal RNA [K01979]
  131861696: small subunit 18S ribosomal RNA [K01979]
  131861697: small subunit 18S ribosomal RNA [K01979]
  131861698: small subunit 18S ribosomal RNA [K01979]
  131861699: small subunit 18S ribosomal RNA [K01979]
  131861700: small subunit 18S ribosomal RNA [K01979]
  131861702: small subunit 18S ribosomal RNA [K01979]
  131861703: small subunit 18S ribosomal RNA [K01979]
  131861809: small subunit 18S ribosomal RNA [K01979]
  131861811: small subunit 18S ribosomal RNA [K01979]
  131861812: small subunit 18S ribosomal RNA [K01979]
  131861813: small subunit 18S ribosomal RNA [K01979]
  131861814: small subunit 18S ribosomal RNA [K01979]
  131861815: small subunit 18S ribosomal RNA [K01979]
  131861816: small subunit 18S ribosomal RNA [K01979]
  131861817: small subunit 18S ribosomal RNA [K01979]
  131861818: small subunit 18S ribosomal RNA [K01979]
  131861819: small subunit 18S ribosomal RNA [K01979]
  131861820: small subunit 18S ribosomal RNA [K01979]
  131861822: small subunit 18S ribosomal RNA [K01979]
  131861823: small subunit 18S ribosomal RNA [K01979]
  131861824: small subunit 18S ribosomal RNA [K01979]
  131861825: small subunit 18S ribosomal RNA [K01979]
  131861826: small subunit 18S ribosomal RNA [K01979]
  131861827: small subunit 18S ribosomal RNA [K01979]
  131861828: small subunit 18S ribosomal RNA [K01979]
  131861829: small subunit 18S ribosomal RNA [K01979]
  131861830: small subunit 18S ribosomal RNA [K01979]
  131861831: small subunit 18S ribosomal RNA [K01979]
  131861948: small subunit 18S ribosomal RNA [K01979]
  131861949: small subunit 18S ribosomal RNA [K01979]
  131861950: small subunit 18S ribosomal RNA [K01979]
  131861951: small subunit 18S ribosomal RNA [K01979]
  131861952: small subunit 18S ribosomal RNA [K01979]
  131861953: small subunit 18S ribosomal RNA [K01979]
  131861954: small subunit 18S ribosomal RNA [K01979]
  131861955: small subunit 18S ribosomal RNA [K01979]
  131861958: small subunit 18S ribosomal RNA [K01979]
  131861959: small subunit 18S ribosomal RNA [K01979]
  131861960: small subunit 18S ribosomal RNA [K01979]
  131861961: small subunit 18S ribosomal RNA [K01979]
  131861962: small subunit 18S ribosomal RNA [K01979]
  131861963: small subunit 18S ribosomal RNA [K01979]
  131861964: small subunit 18S ribosomal RNA [K01979]
  131861965: small subunit 18S ribosomal RNA [K01979]
  131861966: small subunit 18S ribosomal RNA [K01979]
  131861967: small subunit 18S ribosomal RNA [K01979]
  131861969: small subunit 18S ribosomal RNA [K01979]
  131861970: small subunit 18S ribosomal RNA [K01979]
  131861971: small subunit 18S ribosomal RNA [K01979]
  131861972: small subunit 18S ribosomal RNA [K01979]
  131862062: small subunit 18S ribosomal RNA [K01979]
  131862063: small subunit 18S ribosomal RNA [K01979]
  131862064: small subunit 18S ribosomal RNA [K01979]
  131862065: small subunit 18S ribosomal RNA [K01979]
  131862066: small subunit 18S ribosomal RNA [K01979]
  131862068: small subunit 18S ribosomal RNA [K01979]
  131862069: small subunit 18S ribosomal RNA [K01979]
  131862070: small subunit 18S ribosomal RNA [K01979]
  131862071: small subunit 18S ribosomal RNA [K01979]
  131862072: small subunit 18S ribosomal RNA [K01979]
  131862073: small subunit 18S ribosomal RNA [K01979]
  131862074: small subunit 18S ribosomal RNA [K01979]
  131862075: small subunit 18S ribosomal RNA [K01979]
  131862076: small subunit 18S ribosomal RNA [K01979]
  131862077: small subunit 18S ribosomal RNA [K01979]
  131862079: small subunit 18S ribosomal RNA [K01979]
  131862080: small subunit 18S ribosomal RNA [K01979]
  131862081: small subunit 18S ribosomal RNA [K01979]
  131862082: small subunit 18S ribosomal RNA [K01979]
  131862083: small subunit 18S ribosomal RNA [K01979]
  131862084: small subunit 18S ribosomal RNA [K01979]
  131862085: small subunit 18S ribosomal RNA [K01979]
  131862086: small subunit 18S ribosomal RNA [K01979]
  131862087: small subunit 18S ribosomal RNA [K01979]
  131862088: small subunit 18S ribosomal RNA [K01979]
  131862090: small subunit 18S ribosomal RNA [K01979]
  131862091: small subunit 18S ribosomal RNA [K01979]
  131862092: small subunit 18S ribosomal RNA [K01979]
  131862093: small subunit 18S ribosomal RNA [K01979]
  131862094: small subunit 18S ribosomal RNA [K01979]
  131862194: small subunit 18S ribosomal RNA [K01979]
  131862195: small subunit 18S ribosomal RNA [K01979]
  131862197: small subunit 18S ribosomal RNA [K01979]
  131862198: small subunit 18S ribosomal RNA [K01979]
  131862199: small subunit 18S ribosomal RNA [K01979]
  131862200: small subunit 18S ribosomal RNA [K01979]
  131862201: small subunit 18S ribosomal RNA [K01979]
  131862202: small subunit 18S ribosomal RNA [K01979]
  131862203: small subunit 18S ribosomal RNA [K01979]
  131862204: small subunit 18S ribosomal RNA [K01979]
  131862205: small subunit 18S ribosomal RNA [K01979]
  131862206: small subunit 18S ribosomal RNA [K01979]
  131862208: small subunit 18S ribosomal RNA [K01979]
  131862209: small subunit 18S ribosomal RNA [K01979]
  131862210: small subunit 18S ribosomal RNA [K01979]
  131862211: small subunit 18S ribosomal RNA [K01979]
  131862212: small subunit 18S ribosomal RNA [K01979]
  131862213: small subunit 18S ribosomal RNA [K01979]
  131862214: small subunit 18S ribosomal RNA [K01979]
  131862215: small subunit 18S ribosomal RNA [K01979]
  131862216: small subunit 18S ribosomal RNA [K01979]
  131862217: small subunit 18S ribosomal RNA [K01979]
  131862219: small subunit 18S ribosomal RNA [K01979]
  131862220: small subunit 18S ribosomal RNA [K01979]
  131862221: small subunit 18S ribosomal RNA [K01979]
  131862222: small subunit 18S ribosomal RNA [K01979]
  131862223: small subunit 18S ribosomal RNA [K01979]
  131862324: small subunit 18S ribosomal RNA [K01979]
  131862326: small subunit 18S ribosomal RNA [K01979]
  131862327: small subunit 18S ribosomal RNA [K01979]
  131862328: small subunit 18S ribosomal RNA [K01979]
  131862329: small subunit 18S ribosomal RNA [K01979]
  131862330: small subunit 18S ribosomal RNA [K01979]
  131862331: small subunit 18S ribosomal RNA [K01979]
  131862332: small subunit 18S ribosomal RNA [K01979]
  131862333: small subunit 18S ribosomal RNA [K01979]
  131862334: small subunit 18S ribosomal RNA [K01979]
  131862335: small subunit 18S ribosomal RNA [K01979]
  131862337: small subunit 18S ribosomal RNA [K01979]
  131862338: small subunit 18S ribosomal RNA [K01979]
  131862339: small subunit 18S ribosomal RNA [K01979]
  131862340: small subunit 18S ribosomal RNA [K01979]
  131862341: small subunit 18S ribosomal RNA [K01979]
  131862342: small subunit 18S ribosomal RNA [K01979]
  131862343: small subunit 18S ribosomal RNA [K01979]
  131862344: small subunit 18S ribosomal RNA [K01979]
  131862345: small subunit 18S ribosomal RNA [K01979]
  131862426: small subunit 18S ribosomal RNA [K01979]
  131862427: small subunit 18S ribosomal RNA [K01979]
  131862429: small subunit 18S ribosomal RNA [K01979]
  131862430: small subunit 18S ribosomal RNA [K01979]
  131862431: small subunit 18S ribosomal RNA [K01979]
  131862432: small subunit 18S ribosomal RNA [K01979]
  131862433: small subunit 18S ribosomal RNA [K01979]
  131862434: small subunit 18S ribosomal RNA [K01979]
  131862435: small subunit 18S ribosomal RNA [K01979]
  131862436: small subunit 18S ribosomal RNA [K01979]
  131862437: small subunit 18S ribosomal RNA [K01979]
  131862438: small subunit 18S ribosomal RNA [K01979]
  131862441: small subunit 18S ribosomal RNA [K01979]
  131862442: small subunit 18S ribosomal RNA [K01979]
  131862443: small subunit 18S ribosomal RNA [K01979]
  131862444: small subunit 18S ribosomal RNA [K01979]
  131862445: small subunit 18S ribosomal RNA [K01979]
  131862446: small subunit 18S ribosomal RNA [K01979]
  131862447: small subunit 18S ribosomal RNA [K01979]
  131862448: small subunit 18S ribosomal RNA [K01979]
  131862449: small subunit 18S ribosomal RNA [K01979]
  131862450: small subunit 18S ribosomal RNA [K01979]
  131862452: small subunit 18S ribosomal RNA [K01979]
  131862604: small subunit 18S ribosomal RNA [K01979]
  131862605: small subunit 18S ribosomal RNA [K01979]
  131862606: small subunit 18S ribosomal RNA [K01979]
  131862607: small subunit 18S ribosomal RNA [K01979]
  131862608: small subunit 18S ribosomal RNA [K01979]
  131862609: small subunit 18S ribosomal RNA [K01979]
  131862610: small subunit 18S ribosomal RNA [K01979]
  131862611: small subunit 18S ribosomal RNA [K01979]
  131862612: small subunit 18S ribosomal RNA [K01979]
  131862614: small subunit 18S ribosomal RNA [K01979]
  131862615: small subunit 18S ribosomal RNA [K01979]
  131862616: small subunit 18S ribosomal RNA [K01979]
  131862617: small subunit 18S ribosomal RNA [K01979]
  131862618: small subunit 18S ribosomal RNA [K01979]
  131862619: small subunit 18S ribosomal RNA [K01979]
  131862620: small subunit 18S ribosomal RNA [K01979]
  131862621: small subunit 18S ribosomal RNA [K01979]
  131862622: small subunit 18S ribosomal RNA [K01979]
  131862624: small subunit 18S ribosomal RNA [K01979]
  131862625: small subunit 18S ribosomal RNA [K01979]
  131862626: small subunit 18S ribosomal RNA [K01979]
  131862627: small subunit 18S ribosomal RNA [K01979]
  131862628: small subunit 18S ribosomal RNA [K01979]
  131862629: small subunit 18S ribosomal RNA [K01979]
  131862710: small subunit 18S ribosomal RNA [K01979]
  131862711: small subunit 18S ribosomal RNA [K01979]
  131862712: small subunit 18S ribosomal RNA [K01979]
  131862714: small subunit 18S ribosomal RNA [K01979]
  131862715: small subunit 18S ribosomal RNA [K01979]
  131862716: small subunit 18S ribosomal RNA [K01979]
  131862717: small subunit 18S ribosomal RNA [K01979]
  131862719: small subunit 18S ribosomal RNA [K01979]
  131862720: small subunit 18S ribosomal RNA [K01979]
  131862721: small subunit 18S ribosomal RNA [K01979]
  131862722: small subunit 18S ribosomal RNA [K01979]
  131862723: small subunit 18S ribosomal RNA [K01979]
  131862724: small subunit 18S ribosomal RNA [K01979]
  131862725: small subunit 18S ribosomal RNA [K01979]
  131862726: small subunit 18S ribosomal RNA [K01979]
  131862727: small subunit 18S ribosomal RNA [K01979]
  131862728: small subunit 18S ribosomal RNA [K01979]
  131862730: small subunit 18S ribosomal RNA [K01979]
  131862731: small subunit 18S ribosomal RNA [K01979]
  131862732: small subunit 18S ribosomal RNA [K01979]
  131862733: small subunit 18S ribosomal RNA [K01979]
  131862734: small subunit 18S ribosomal RNA [K01979]
  131862811: small subunit 18S ribosomal RNA [K01979]
  131862812: small subunit 18S ribosomal RNA [K01979]
  131862813: small subunit 18S ribosomal RNA [K01979]
  131862814: small subunit 18S ribosomal RNA [K01979]
  131862815: small subunit 18S ribosomal RNA [K01979]
  131862816: small subunit 18S ribosomal RNA [K01979]
  131862817: small subunit 18S ribosomal RNA [K01979]
  131862818: small subunit 18S ribosomal RNA [K01979]
  131862819: small subunit 18S ribosomal RNA [K01979]
  131862821: small subunit 18S ribosomal RNA [K01979]
  131862822: small subunit 18S ribosomal RNA [K01979]
  131862823: small subunit 18S ribosomal RNA [K01979]
  131862824: small subunit 18S ribosomal RNA [K01979]
  131862825: small subunit 18S ribosomal RNA [K01979]
  131862826: small subunit 18S ribosomal RNA [K01979]
  131862827: small subunit 18S ribosomal RNA [K01979]
  131862828: small subunit 18S ribosomal RNA [K01979]
  131862829: small subunit 18S ribosomal RNA [K01979]
  131862830: small subunit 18S ribosomal RNA [K01979]
  131862832: small subunit 18S ribosomal RNA [K01979]
  131862833: small subunit 18S ribosomal RNA [K01979]
  131862909: small subunit 18S ribosomal RNA [K01979]
  131862910: small subunit 18S ribosomal RNA [K01979]
  131862911: small subunit 18S ribosomal RNA [K01979]
  131862912: small subunit 18S ribosomal RNA [K01979]
  131862913: small subunit 18S ribosomal RNA [K01979]
  131862914: small subunit 18S ribosomal RNA [K01979]
  131862915: small subunit 18S ribosomal RNA [K01979]
  131862916: small subunit 18S ribosomal RNA [K01979]
  131862917: small subunit 18S ribosomal RNA [K01979]
  131862919: small subunit 18S ribosomal RNA [K01979]
  131862920: small subunit 18S ribosomal RNA [K01979]
  131862921: small subunit 18S ribosomal RNA [K01979]
  131862922: small subunit 18S ribosomal RNA [K01979]
  131862923: small subunit 18S ribosomal RNA [K01979]
  131862924: small subunit 18S ribosomal RNA [K01979]
  131862925: small subunit 18S ribosomal RNA [K01979]
  131862926: small subunit 18S ribosomal RNA [K01979]
  131862927: small subunit 18S ribosomal RNA [K01979]
  131862928: small subunit 18S ribosomal RNA [K01979]
  131862930: small subunit 18S ribosomal RNA [K01979]
  131863023: small subunit 18S ribosomal RNA [K01979]
  131863024: small subunit 18S ribosomal RNA [K01979]
  131863025: small subunit 18S ribosomal RNA [K01979]
  131863026: small subunit 18S ribosomal RNA [K01979]
  131863028: small subunit 18S ribosomal RNA [K01979]
  131863029: small subunit 18S ribosomal RNA [K01979]
  131863030: small subunit 18S ribosomal RNA [K01979]
  131863031: small subunit 18S ribosomal RNA [K01979]
  131863032: small subunit 18S ribosomal RNA [K01979]
  131863033: small subunit 18S ribosomal RNA [K01979]
  131863034: small subunit 18S ribosomal RNA [K01979]
  131863035: small subunit 18S ribosomal RNA [K01979]
  131863036: small subunit 18S ribosomal RNA [K01979]
  131863037: small subunit 18S ribosomal RNA [K01979]
  131863039: small subunit 18S ribosomal RNA [K01979]
  131863040: small subunit 18S ribosomal RNA [K01979]
  131863041: small subunit 18S ribosomal RNA [K01979]
  131863042: small subunit 18S ribosomal RNA [K01979]
  131863107: small subunit 18S ribosomal RNA [K01979]
  131863108: small subunit 18S ribosomal RNA [K01979]
  131863109: small subunit 18S ribosomal RNA [K01979]
  131863110: small subunit 18S ribosomal RNA [K01979]
  131863111: small subunit 18S ribosomal RNA [K01979]
  131863113: small subunit 18S ribosomal RNA [K01979]
  131863114: small subunit 18S ribosomal RNA [K01979]
  131863115: small subunit 18S ribosomal RNA [K01979]
  131863116: small subunit 18S ribosomal RNA [K01979]
  131863117: small subunit 18S ribosomal RNA [K01979]
  131863118: small subunit 18S ribosomal RNA [K01979]
  131863119: small subunit 18S ribosomal RNA [K01979]
  131863120: small subunit 18S ribosomal RNA [K01979]
  131863121: small subunit 18S ribosomal RNA [K01979]
  131863122: small subunit 18S ribosomal RNA [K01979]
  131863124: small subunit 18S ribosomal RNA [K01979]
  131863125: small subunit 18S ribosomal RNA [K01979]
  131863126: small subunit 18S ribosomal RNA [K01979]
  131863127: small subunit 18S ribosomal RNA [K01979]
  131863128: small subunit 18S ribosomal RNA [K01979]
  131863203: small subunit 18S ribosomal RNA [K01979]
  131863204: small subunit 18S ribosomal RNA [K01979]
  131863206: small subunit 18S ribosomal RNA [K01979]
  131863207: small subunit 18S ribosomal RNA [K01979]
  131863208: small subunit 18S ribosomal RNA [K01979]
  131863209: small subunit 18S ribosomal RNA [K01979]
  131863210: small subunit 18S ribosomal RNA [K01979]
  131863211: small subunit 18S ribosomal RNA [K01979]
  131863212: small subunit 18S ribosomal RNA [K01979]
  131863213: small subunit 18S ribosomal RNA [K01979]
  131863214: small subunit 18S ribosomal RNA [K01979]
  131863215: small subunit 18S ribosomal RNA [K01979]
  131863217: small subunit 18S ribosomal RNA [K01979]
  131863218: small subunit 18S ribosomal RNA [K01979]
  131863219: small subunit 18S ribosomal RNA [K01979]
  131863220: small subunit 18S ribosomal RNA [K01979]
  131863221: small subunit 18S ribosomal RNA [K01979]
  131863222: small subunit 18S ribosomal RNA [K01979]
  131863223: small subunit 18S ribosomal RNA [K01979]
  131863224: small subunit 18S ribosomal RNA [K01979]
  131863225: small subunit 18S ribosomal RNA [K01979]
  131863320: small subunit 18S ribosomal RNA [K01979]
  131863321: small subunit 18S ribosomal RNA [K01979]
  131863323: small subunit 18S ribosomal RNA [K01979]
  131863324: small subunit 18S ribosomal RNA [K01979]
  131863325: small subunit 18S ribosomal RNA [K01979]
  131863326: small subunit 18S ribosomal RNA [K01979]
  131863327: small subunit 18S ribosomal RNA [K01979]
  131863328: small subunit 18S ribosomal RNA [K01979]
  131863329: small subunit 18S ribosomal RNA [K01979]
  131863330: small subunit 18S ribosomal RNA [K01979]
  131863331: small subunit 18S ribosomal RNA [K01979]
  131863332: small subunit 18S ribosomal RNA [K01979]
  131863334: small subunit 18S ribosomal RNA [K01979]
  131863335: small subunit 18S ribosomal RNA [K01979]
  131863336: small subunit 18S ribosomal RNA [K01979]
  131863337: small subunit 18S ribosomal RNA [K01979]
  131863338: small subunit 18S ribosomal RNA [K01979]
  131863339: small subunit 18S ribosomal RNA [K01979]
  131863340: small subunit 18S ribosomal RNA [K01979]
  131863341: small subunit 18S ribosomal RNA [K01979]
  131863449: small subunit 18S ribosomal RNA [K01979]
  131863450: small subunit 18S ribosomal RNA [K01979]
  131863451: small subunit 18S ribosomal RNA [K01979]
  131863452: small subunit 18S ribosomal RNA [K01979]
  131863453: small subunit 18S ribosomal RNA [K01979]
  131863454: small subunit 18S ribosomal RNA [K01979]
  131863456: small subunit 18S ribosomal RNA [K01979]
  131863457: small subunit 18S ribosomal RNA [K01979]
  131863458: small subunit 18S ribosomal RNA [K01979]
  131863459: small subunit 18S ribosomal RNA [K01979]
  131863460: small subunit 18S ribosomal RNA [K01979]
  131863461: small subunit 18S ribosomal RNA [K01979]
  131863462: small subunit 18S ribosomal RNA [K01979]
  131863464: small subunit 18S ribosomal RNA [K01979]
  131863465: small subunit 18S ribosomal RNA [K01979]
  131863530: small subunit 18S ribosomal RNA [K01979]
  131863531: small subunit 18S ribosomal RNA [K01979]
  131863532: small subunit 18S ribosomal RNA [K01979]
  131863534: small subunit 18S ribosomal RNA [K01979]
  131863535: small subunit 18S ribosomal RNA [K01979]
  131863536: small subunit 18S ribosomal RNA [K01979]
  131863537: small subunit 18S ribosomal RNA [K01979]
  131863538: small subunit 18S ribosomal RNA [K01979]
  131863539: small subunit 18S ribosomal RNA [K01979]
  131863540: small subunit 18S ribosomal RNA [K01979]
  131863541: small subunit 18S ribosomal RNA [K01979]
  131863542: small subunit 18S ribosomal RNA [K01979]
  131863544: small subunit 18S ribosomal RNA [K01979]
  131863545: small subunit 18S ribosomal RNA [K01979]
  131863546: small subunit 18S ribosomal RNA [K01979]
  131863547: small subunit 18S ribosomal RNA [K01979]
  131863548: small subunit 18S ribosomal RNA [K01979]
  131863616: small subunit 18S ribosomal RNA [K01979]
  131863617: small subunit 18S ribosomal RNA [K01979]
  131863618: small subunit 18S ribosomal RNA [K01979]
  131863619: small subunit 18S ribosomal RNA [K01979]
  131863620: small subunit 18S ribosomal RNA [K01979]
  131863622: small subunit 18S ribosomal RNA [K01979]
  131863623: small subunit 18S ribosomal RNA [K01979]
  131863624: small subunit 18S ribosomal RNA [K01979]
  131863625: small subunit 18S ribosomal RNA [K01979]
  131863626: small subunit 18S ribosomal RNA [K01979]
  131863627: small subunit 18S ribosomal RNA [K01979]
  131863628: small subunit 18S ribosomal RNA [K01979]
  131863629: small subunit 18S ribosomal RNA [K01979]
  131863630: small subunit 18S ribosomal RNA [K01979]
  131863631: small subunit 18S ribosomal RNA [K01979]
  131863633: small subunit 18S ribosomal RNA [K01979]
  131863634: small subunit 18S ribosomal RNA [K01979]
  131863635: small subunit 18S ribosomal RNA [K01979]
  131863702: small subunit 18S ribosomal RNA [K01979]
  131863703: small subunit 18S ribosomal RNA [K01979]
  131863707: small subunit 18S ribosomal RNA [K01979]
  131863708: small subunit 18S ribosomal RNA [K01979]
  131863709: small subunit 18S ribosomal RNA [K01979]
  131863711: small subunit 18S ribosomal RNA [K01979]
  131863712: small subunit 18S ribosomal RNA [K01979]
  131863713: small subunit 18S ribosomal RNA [K01979]
  131863714: small subunit 18S ribosomal RNA [K01979]
  131863715: small subunit 18S ribosomal RNA [K01979]
  131863716: small subunit 18S ribosomal RNA [K01979]
  131863717: small subunit 18S ribosomal RNA [K01979]
  131863718: small subunit 18S ribosomal RNA [K01979]
  131863719: small subunit 18S ribosomal RNA [K01979]
  131863721: small subunit 18S ribosomal RNA [K01979]
  131863723: small subunit 18S ribosomal RNA [K01979]
  131863724: small subunit 18S ribosomal RNA [K01979]
  131863725: small subunit 18S ribosomal RNA [K01979]
  131863791: small subunit 18S ribosomal RNA [K01979]
  131863792: small subunit 18S ribosomal RNA [K01979]
  131863793: small subunit 18S ribosomal RNA [K01979]
  131863794: small subunit 18S ribosomal RNA [K01979]
  131863795: small subunit 18S ribosomal RNA [K01979]
  131863798: small subunit 18S ribosomal RNA [K01979]
  131863799: small subunit 18S ribosomal RNA [K01979]
  131863800: small subunit 18S ribosomal RNA [K01979]
  131863801: small subunit 18S ribosomal RNA [K01979]
  131863802: small subunit 18S ribosomal RNA [K01979]
  131863803: small subunit 18S ribosomal RNA [K01979]
  131863804: small subunit 18S ribosomal RNA [K01979]
  131863805: small subunit 18S ribosomal RNA [K01979]
  131863806: small subunit 18S ribosomal RNA [K01979]
  131863807: small subunit 18S ribosomal RNA [K01979]
  131863809: small subunit 18S ribosomal RNA [K01979]
  131863873: small subunit 18S ribosomal RNA [K01979]
  131863875: small subunit 18S ribosomal RNA [K01979]
  131863876: small subunit 18S ribosomal RNA [K01979]
  131863877: small subunit 18S ribosomal RNA [K01979]
  131863878: small subunit 18S ribosomal RNA [K01979]
  131863879: small subunit 18S ribosomal RNA [K01979]
  131863881: small subunit 18S ribosomal RNA [K01979]
  131863882: small subunit 18S ribosomal RNA [K01979]
  131863883: small subunit 18S ribosomal RNA [K01979]
  131863884: small subunit 18S ribosomal RNA [K01979]
  131863885: small subunit 18S ribosomal RNA [K01979]
  131863886: small subunit 18S ribosomal RNA [K01979]
  131863887: small subunit 18S ribosomal RNA [K01979]
  131863888: small subunit 18S ribosomal RNA [K01979]
  131863889: small subunit 18S ribosomal RNA [K01979]
  131863890: small subunit 18S ribosomal RNA [K01979]
  131863892: small subunit 18S ribosomal RNA [K01979]
  131863959: small subunit 18S ribosomal RNA [K01979]
  131863960: small subunit 18S ribosomal RNA [K01979]
  131863961: small subunit 18S ribosomal RNA [K01979]
  131863962: small subunit 18S ribosomal RNA [K01979]
  131863963: small subunit 18S ribosomal RNA [K01979]
  131863965: small subunit 18S ribosomal RNA [K01979]
  131863966: small subunit 18S ribosomal RNA [K01979]
  131863967: small subunit 18S ribosomal RNA [K01979]
  131863968: small subunit 18S ribosomal RNA [K01979]
  131863969: small subunit 18S ribosomal RNA [K01979]
  131863971: small subunit 18S ribosomal RNA [K01979]
  131863972: small subunit 18S ribosomal RNA [K01979]
  131863973: small subunit 18S ribosomal RNA [K01979]
  131863974: small subunit 18S ribosomal RNA [K01979]
  131863975: small subunit 18S ribosomal RNA [K01979]
  131863976: small subunit 18S ribosomal RNA [K01979]
  131863977: small subunit 18S ribosomal RNA [K01979]
  131863978: small subunit 18S ribosomal RNA [K01979]
  131863979: small subunit 18S ribosomal RNA [K01979]
  131864042: small subunit 18S ribosomal RNA [K01979]
  131864043: small subunit 18S ribosomal RNA [K01979]
  131864044: small subunit 18S ribosomal RNA [K01979]
  131864046: small subunit 18S ribosomal RNA [K01979]
  131864047: small subunit 18S ribosomal RNA [K01979]
  131864048: small subunit 18S ribosomal RNA [K01979]
  131864049: small subunit 18S ribosomal RNA [K01979]
  131864050: small subunit 18S ribosomal RNA [K01979]
  131864052: small subunit 18S ribosomal RNA [K01979]
  131864053: small subunit 18S ribosomal RNA [K01979]
  131864054: small subunit 18S ribosomal RNA [K01979]
  131864055: small subunit 18S ribosomal RNA [K01979]
  131864056: small subunit 18S ribosomal RNA [K01979]
  131864057: small subunit 18S ribosomal RNA [K01979]
  131864059: small subunit 18S ribosomal RNA [K01979]
  131864060: small subunit 18S ribosomal RNA [K01979]
  131864061: small subunit 18S ribosomal RNA [K01979]
  131864123: small subunit 18S ribosomal RNA [K01979]
  131864124: small subunit 18S ribosomal RNA [K01979]
  131864125: small subunit 18S ribosomal RNA [K01979]
  131864196: small subunit 18S ribosomal RNA [K01979]
  131864197: small subunit 18S ribosomal RNA [K01979]
  131864198: small subunit 18S ribosomal RNA [K01979]
  131864199: small subunit 18S ribosomal RNA [K01979]
  131864200: small subunit 18S ribosomal RNA [K01979]
  131864201: small subunit 18S ribosomal RNA [K01979]
  131864202: small subunit 18S ribosomal RNA [K01979]
  131864203: small subunit 18S ribosomal RNA [K01979]
  131864204: small subunit 18S ribosomal RNA [K01979]
  131864205: small subunit 18S ribosomal RNA [K01979]
